A KEGG organism pathway
Organism: Dipodomys ordii (Ord's kangaroo rat) (Eukaryotes > Animals > Mammals > Rodents)
Derived from the reference map by orthology, which does not show that the pathway is active here.

## Genes
Cd46 (105986461): membrane cofactor protein [K04007]
Cd80 (105987998): T-lymphocyte activation antigen CD80 isoform X1 [K05412]
Cd86 (105988000): T-lymphocyte activation antigen CD86 isoform X1 [K05413]
Cxadr (105996817): coxsackievirus and adenovirus receptor [K06788]

The pathway described above: Virion - Adenovirus - Dipodomys ordii (Ord's kangaroo rat)
KEGG pathway dord03267
Class: Genetic Information Processing > Information processing in viruses
